Organism: Oryza meridionalis
Source: OmeridionalisCyc enzyme list, placed on PMN pathways by enzyme name (computationally predicted pathway/genome database)

Reaction steps:
1. chorismate => prephenate (EC 5.4.99.5)
   enzyme: chorismate mutase, encoded by OMERI01G15730, OMERI08G13450, OMERI01G29040, OMERI02G07030
2. prephenate + L-glutamate <=> L-arogenate + 2-oxoglutarate (EC 2.6.1.79)
   no enzyme is linked to this step in the database
3. L-arogenate + NADP+ => L-tyrosine + CO2 + NADPH (EC 1.3.1.78)
   enzyme: arogenate dehydrogenase, encoded by OMERI06G18380, OMERI06G27110

Genes (6): OMERI01G15730, OMERI08G13450, OMERI01G29040, OMERI02G07030, OMERI06G18380, OMERI06G27110

Pathway name: L-tyrosine biosynthesis II

Identifier: PWY-3461
Synonyms: pretyrosine pathway
Pathway class: L-tyrosine Biosynthesis
Part of: superpathway of L-phenylalanine and L-tyrosine biosynthesis
Linked pathways: chorismate -> chorismate biosynthesis I
Evidence in the reference record: computational

Summary (from the reference record of this pathway):
The three aromatic amino acids, tryptophan, tyrosine, and phenylalanine, derived from the common precursor chorismate, are not only constituents of proteins but also precursors of many secondary metabolites found in plants. There are two possible routes to synthesize tyrosine from the intermediate prephenate: via arogenate by the activity of prephenate aminotransferase or via p-hydroxyphenylpyruvate by the activity of prephenate dehydrogenase. The p-hydroxyphenylpyruvate route has been confirmed in many microorganisms including E.coli and yeast. However, compiling evidence suggests that many plants employ the arogenate route. The alternative p-hydroxyphenylpyruvate route cannot be completely ruled out for plants based on the facts: 1) early studies detected prephenate dehydrogenase activity in mung bean shoots[PMID 4379953], 2) the Arabidopsis arogenate dehydrogenase TyrAAT2 presents a weak prephenate dehydrogenase activity[PMID 12354106], even though the high Km for prephenate and low specific activity of prephenate dehydrogenase reaction indicates the reaction is unlikely physiologically significant. The two alternative routes have been reported co-exist in many other microorganisms. Arogenate is the branch-point and the immediate precursor for the synthesis of both tyrosine and phenylalanine. Arogenate dehydrogenase is the key enzyme channeling arogenate towards tyrosine synthesis. Its activity is strongly feedback inhibited by tyrosine. The Arabidopsis arogenate dehydrogenase is strictly NADP-dependent, whereas the maize enzyme is strictly NAD-dependent[PMID 12354106].
